Organism: Danio rerio. Proteins placed by automatic annotation (unreviewed entries).

Member: alkylglycerone-phosphate synthase (EC 2.5.1.26). Genes: agps (Q7ZVJ9)
  a long chain fatty alcohol + a 1-acylglycerone 3-phosphate = a 1-O-alkylglycerone 3-phosphate + a long-chain fatty acid + H(+) [RHEA:36171]
Other members. Genes: agps (A0A8N1Z2V1)

Pathway: ether lipid biosynthesis (glycerolipid metabolism) in Danio rerio.
